MapMan bin: Protein homeostasis > ubiquitin-proteasome system > ubiquitin-fold protein deconjugation > ubiquitin deconjugation > UBP deubiquitinase activities > deubiquitinase (UBP1-2)
Species: Daucus carota
Database: MapMan bin assignment (PLAZA 5.0)
Identifier: 19.2.3.1.1.1
Parent bin: Protein homeostasis > ubiquitin-proteasome system > ubiquitin-fold protein deconjugation > ubiquitin deconjugation > UBP deubiquitinase activities

Genes assigned to this bin (1):
- DCAR_026615
